A KEGG organism pathway
Organism: Anolis sagrei ordinatus (Brown anole) (Eukaryotes > Animals > Reptiles > Squamata)
Derived from the reference map by orthology, which does not show that the pathway is active here.

Reaction sequence 1:
(1) (GlcNAc)3 (Man)5 (Asn)1 => (GlcNAc)3 (Man)3 (Asn)1. G00013 + 2 H2O <=> G00014 + 2 alpha-D-Mannose (R05984, EC 3.2.1.114). Catalysed by alpha-mannosidase II: MAN2A2 (132762458), MAN2A1 (132767194).
(2) (GlcNAc)3 (Man)3 (Asn)1 => (GlcNAc)4 (Man)3 (Asn)1. UDP-N-acetyl-D-glucosamine + G00014 <=> UDP + G00015 (R05985, EC 2.4.1.143). Catalysed by alpha-1,6-mannosyl-glycoprotein beta-1,2-N-acetylglucosaminyltransferase: MGAT2 (132760684).
(3) (GlcNAc)4 (Man)3 (Asn)1 => (GlcNAc)5 (Man)3 (Asn)1. UDP-N-acetyl-D-glucosamine + G00015 <=> UDP + G00019 (R05986, EC 2.4.1.144). Catalysed by beta-1,4-mannosyl-glycoprotein beta-1,4-N-acetylglucosaminyltransferase: MGAT3 (132775959).
(4) From the product of step 2: (GlcNAc)4 (Man)3 (Asn)1 => (GlcNAc)5 (Man)3 (Asn)1. UDP-N-acetyl-D-glucosamine + G00015 <=> UDP + G00020 (R05987, EC 2.4.1.145). Catalysed by alpha-1,3-mannosylglycoprotein beta-1,4-N-acetylglucosaminyltransferase A/B: MGAT4B (132768936), MGAT4A (132771595), MGAT4D (132775472).
(5) (GlcNAc)5 (Man)3 (Asn)1 => (GlcNAc)6 (Man)3 (Asn)1. UDP-N-acetyl-D-glucosamine + G00020 <=> UDP + G00021 (R05991, EC 2.4.1.155). Catalysed by alpha-1,3(6)-mannosylglycoprotein beta-1,6-N-acetyl-glucosaminyltransferase: MGAT5 (132775100); mannosyl alpha-1,6-glycoprotein beta-1,6-N-acetyl-glucosaminyltransferase, isozyme B: MGAT5B (132768569).
(6) (GlcNAc)6 (Man)3 (Asn)1 => (GlcNAc)7 (Man)3 (Asn)1. UDP-N-acetyl-D-glucosamine + G00021 <=> UDP + G00022 (R05992, EC 2.4.1.201). Catalysed by alpha-1,3-mannosylglycoprotein beta-1,4-N-acetylglucosaminyltransferase C: 132761869, 132773294, MGAT4C (132776117).
(7) From the product of step 2: (GlcNAc)4 (Man)3 (Asn)1 => Core fucose. GDP-L-fucose + G00015 <=> GDP + Core fucose (R05988, EC 2.4.1.68). Catalysed by glycoprotein 6-alpha-L-fucosyltransferase: FUT8 (132767662).
(8) Core fucose => (Gal)2 (GlcNAc)4 (LFuc)1 (Man)3 (Asn)1. 2 UDP-D-galactose + Core fucose <=> 2 UDP + G00017 (R05989, EC 2.4.1.38). Catalysed by beta-1,4-galactosyltransferase 1: B4GALT1 (132768145); beta-1,4-galactosyltransferase 2: B4GALT2 (132773826); beta-1,4-galactosyltransferase 3: B4GALT3 (132764341), 132772080, 132777233, 132780308.
(9) (Gal)2 (GlcNAc)4 (LFuc)1 (Man)3 (Asn)1 => DS 3. 2 CMP-N-acetylneuraminate + G00017 <=> 2 CMP + DS 3 (R05990, EC 2.4.3.1). Catalysed by beta-galactoside alpha-2,6-sialyltransferase (sialyltransferase 1): ST6GAL1 (132770704).

Reaction sequence 2:
(1) (Glc)3 (GlcNAc)2 (Man)9 (Asn)1 => (Glc)2 (GlcNAc)2 (Man)9 (Asn)1. H2O + G00009 <=> beta-D-Glucose + G00171 (R05979, EC 3.2.1.106). Catalysed by mannosyl-oligosaccharide glucosidase: MOGS (132777134).
(2) (Glc)2 (GlcNAc)2 (Man)9 (Asn)1 => (Glc)1 (GlcNAc)2 (Man)9 (Asn)1. H2O + G00171 <=> D-Glucose + G00010 (R05980, EC 3.2.1.207). Catalysed by mannosyl-oligosaccharide alpha-1,3-glucosidase: GANAB (132764313).
(3) (Glc)1 (GlcNAc)2 (Man)9 (Asn)1 => (GlcNAc)2 (Man)9 (Asn)1. H2O + G00010 <=> D-Glucose + G00011 (R05981, EC 3.2.1.207). Catalysed by mannosyl-oligosaccharide alpha-1,3-glucosidase: GANAB.
(4) (GlcNAc)2 (Man)9 (Asn)1 => (GlcNAc)2 (Man)8 (Asn)1. H2O + G00011 <=> D-Mannose + G10694 (R06722, EC 3.2.1.209). Catalysed by endoplasmic reticulum Man9GlcNAc2 1,2-alpha-mannosidase: MAN1B1 (132763599).
(5) (GlcNAc)2 (Man)8 (Asn)1 => (GlcNAc)2 (Man)5 (Asn)1. G10694 + 3 H2O <=> G00012 + 3 D-Mannose (R12479, EC 3.2.1.113). Catalysed by mannosyl-oligosaccharide alpha-1,2-mannosidase: MAN1A1 (132760922), MAN1A2 (132767518), MAN1C1 (132780706).

Reaction sequence 3 (genes listed for only part of it):
(1) Dolichyl phosphate => N-Acetyl-D-glucosaminyldiphosphodolichol. UDP-N-acetyl-alpha-D-glucosamine + Dolichyl phosphate <=> UMP + N-Acetyl-D-glucosaminyldiphosphodolichol (R05969, EC 2.7.8.15). Catalysed by UDP-N-acetylglucosamine--dolichyl-phosphate N-acetylglucosaminephosphotransferase: DPAGT1 (132782478).
(2) N-Acetyl-D-glucosaminyldiphosphodolichol => N,N'-Chitobiosyldiphosphodolichol. UDP-N-acetyl-D-glucosamine + N-Acetyl-D-glucosaminyldiphosphodolichol <=> UDP + N,N'-Chitobiosyldiphosphodolichol (R05970, EC 2.4.1.141). Catalysed by beta-1,4-N-acetylglucosaminyltransferase: ALG13 (132763215); beta-1,4-N-acetylglucosaminyltransferase: ALG14 (132774148).
(3) N,N'-Chitobiosyldiphosphodolichol => (GlcNAc)2 (Man)1 (PP-Dol)1. GDP-D-mannose + N,N'-Chitobiosyldiphosphodolichol <=> GDP + G00003 (R05972, EC 2.4.1.142). Catalysed by beta-1,4-mannosyltransferase: ALG1 (132781886).
(4) (GlcNAc)2 (Man)1 (PP-Dol)1 => (GlcNAc)2 (Man)2 (PP-Dol)1. GDP-D-mannose + G00003 <=> GDP + G00004 (R05973, EC 2.4.1.132). Catalysed by alpha-1,3/alpha-1,6-mannosyltransferase: ALG2 (132778484).
(5) (GlcNAc)2 (Man)2 (PP-Dol)1 => (GlcNAc)2 (Man)3 (PP-Dol)1. GDP-D-mannose + G00004 <=> GDP + G00005 (R06238, EC 2.4.1.257). Catalysed by alpha-1,3/alpha-1,6-mannosyltransferase: ALG2.
(6) (GlcNAc)2 (Man)3 (PP-Dol)1 => (GlcNAc)2 (Man)4 (PP-Dol)1. G00005 + GDP-D-mannose <=> G10526 + GDP (R06127, EC 2.4.1.131). Catalysed by alpha-1,2-mannosyltransferase: ALG11 (132782143).
(7) (GlcNAc)2 (Man)4 (PP-Dol)1 => (GlcNAc)2 (Man)5 (PP-Dol)1. G10526 + GDP-D-mannose <=> G00006 + GDP (R06128, EC 2.4.1.131). Catalysed by alpha-1,2-mannosyltransferase: ALG11.
(8) (GlcNAc)2 (Man)5 (PP-Dol)1 => (GlcNAc)2 (Man)6 (PP-Dol)1. Dolichyl phosphate D-mannose + G00006 <=> Dolichyl phosphate + G10595 (R06258, EC 2.4.1.258). Catalysed by alpha-1,3-mannosyltransferase: ALG3 (132770455).
(9) (GlcNAc)2 (Man)6 (PP-Dol)1 => (GlcNAc)2 (Man)7 (PP-Dol)1. Reaction R06259. No gene is listed for this step.
(10) (GlcNAc)2 (Man)7 (PP-Dol)1 => (GlcNAc)2 (Man)8 (PP-Dol)1. Dolichyl phosphate D-mannose + G10596 <=> Dolichyl phosphate + G10597 (R06260, EC 2.4.1.260). Catalysed by alpha-1,6-mannosyltransferase: ALG12 (132776307).
(11) (GlcNAc)2 (Man)8 (PP-Dol)1 => (GlcNAc)2 (Man)9 (PP-Dol)1. Reaction R06261. No gene is listed for this step.
(12) From the substrate of step 1: Dolichyl phosphate => Dolichyl beta-D-glucosyl phosphate. UDP-glucose + Dolichyl phosphate <=> UDP + Dolichyl beta-D-glucosyl phosphate (R01005, EC 2.4.1.117). Catalysed by dolichyl-phosphate beta-glucosyltransferase: ALG5 (132767962).
(13) Dolichyl beta-D-glucosyl phosphate + (GlcNAc)2 (Man)9 (PP-Dol)1 => (Glc)1 (GlcNAc)2 (Man)9 (PP-Dol)1. Dolichyl D-glucosyl phosphate + G00007 <=> Dolichyl phosphate + G10598 (R06262, EC 2.4.1.267). Catalysed by alpha-1,3-glucosyltransferase: ALG6 (132774004).
(14) (Glc)1 (GlcNAc)2 (Man)9 (PP-Dol)1 => (Glc)2 (GlcNAc)2 (Man)9 (PP-Dol)1. Dolichyl D-glucosyl phosphate + G10598 <=> Dolichyl phosphate + G10599 (R06263, EC 2.4.1.265). Catalysed by alpha-1,3-glucosyltransferase: ALG8 (132772275).
(15) (Glc)2 (GlcNAc)2 (Man)9 (PP-Dol)1 => (Glc)3 (GlcNAc)2 (Man)9 (PP-Dol)1. Dolichyl D-glucosyl phosphate + G10599 <=> Dolichyl phosphate + G00008 (R06264, EC 2.4.1.256). Catalysed by alpha-1,2-glucosyltransferase: ALG10 (132776591).

Further reactions:
  (Glc)3 (GlcNAc)2 (Man)9 (PP-Dol)1 + Protein asparagine => Dolichyl diphosphate + (Glc)3 (GlcNAc)2 (Man)9 (Asn)1. Protein asparagine + G00008 <=> Dolichyl diphosphate + G00009 (R05976, EC 2.4.99.18). Catalysed by dolichyl-diphosphooligosaccharide---protein glycosyltransferase subunit 4: OST4 (132761710); dolichyl-diphosphooligosaccharide---protein glycosyltransferase: STT3B (132778671), STT3A (132782340); dolichyl-diphosphooligosaccharide---protein glycosyltransferase subunit 1 (ribophorin I): RPN1 (132769313); dolichyl-diphosphooligosaccharide---protein glycosyltransferase subunit 2 (ribophorin II): RPN2 (132773200); dolichyl-diphosphooligosaccharide---protein glycosyltransferase subunit DAD1/OST2: DAD1 (132777656); dolichyl-diphosphooligosaccharide---protein glycosyltransferase subunit DDOST/WBP1: DDOST (132764788); dolichyl-diphosphooligosaccharide---protein glycosyltransferase subunit MAGT1/TUSC3: MAGT1 (132763110), TUSC3 (132776667); oligosaccharyltransferase complex subunit OSTC: OSTC (132776931); transmembrane protein 258: 132762069, TMEM258 (132772008); dolichyl-diphosphooligosaccharide--protein glycosyltransferase subunit KCP2: KRTCAP2 (132764121).
  Dolichol => Dolichyl phosphate. CTP + Dolichol <=> CDP + Dolichyl phosphate (R01018, EC 2.7.1.108). Catalysed by dolichol kinase: DOLK (132763752).
  GDP-mannose + Dolichyl phosphate => Dolichyl phosphate D-mannose. GDP-mannose + Dolichyl phosphate <=> GDP + Dolichyl phosphate D-mannose (R01009, EC 2.4.1.83). Catalysed by dolichol-phosphate mannosyltransferase: DPM1 (132773132); dolichol phosphate-mannose biosynthesis regulatory protein: DPM2 (132763947); dolichol-phosphate mannosyltransferase subunit 3: DPM3 (132764464).
  (GlcNAc)2 (Man)5 (Asn)1 => (GlcNAc)3 (Man)5 (Asn)1. UDP-N-acetyl-D-glucosamine + G00012 <=> UDP + G00013 (R05983, EC 2.4.1.101). Catalysed by alpha-1,3-mannosyl-glycoprotein beta-1,2-N-acetylglucosaminyltransferase: MGAT1 (132765164).
  Dolichyl diphosphate => Dolichyl phosphate. Dolichyl diphosphate + H2O <=> Dolichyl phosphate + Orthophosphate (R01004, EC 3.6.1.43). Catalysed by dolichyldiphosphatase: DOLPP1 (132763748).
  Polyprenol => Dolichol. Dolichol + NADP+ <=> Polyprenol + NADPH + H+ (R12299, EC 1.3.1.94). Catalysed by 3-oxo-5-alpha-steroid 4-dehydrogenase 3 / polyprenol reductase: SRD5A3 (132776654).
  Polyprenol => ditrans,polycis-Polyprenal. Polyprenol + NAD+ <=> ditrans,polycis-Polyprenal + NADH + H+ (R13402, EC 1.1.1.441). Catalysed by polyprenol dehydrogenase [NAD(P)H]: DHRSX (132770227).
  ditrans,polycis-Polyprenal => Dolichal. Dolichal + NADP+ <=> ditrans,polycis-Polyprenal + NADPH + H+ (R13444, EC 1.3.1.94). Catalysed by 3-oxo-5-alpha-steroid 4-dehydrogenase 3 / polyprenol reductase: SRD5A3.
  Dolichal => Dolichol. Dolichol + NADP+ <=> Dolichal + NADPH + H+ (R13403, EC 1.1.1.441). Catalysed by polyprenol dehydrogenase [NAD(P)H]: DHRSX.

Interactions and regulation (reference wiring, genes placed by orthology):
  Key: -> activation, -| inhibition, => induced expression, =| repressed expression, --- binding, -+- dissociation, ..> indirect effect, -/- lost interaction, ... state change.
  MAN1B1 is linked to MAN1A1/MAN1A2/MAN1C1 (relation type not given)
  MAN1A1/MAN1A2/MAN1C1 is linked to MGAT1 (relation type not given)

Other genes on the map:
  ST6GAL2 (132771549): beta-galactoside alpha-2,6-sialyltransferase 2 [K00779; EC 2.4.3.1]

The pathway described above: N-Glycan biosynthesis - Anolis sagrei ordinatus (Brown anole)
KEGG pathway asao00510
Class: Metabolism > Glycan biosynthesis and metabolism

N-glycans or asparagine-linked glycans are major constituents of glycoproteins in eukaryotes. N-glycans are covalently attached to asparagine with the consensus sequence of Asn-X-Ser/Thr by an N-glycosidic bond, GlcNAc b1- Asn. Biosynthesis of N-glycans begins on the cytoplasmic face of the ER membrane with the transferase reaction of UDP-GlcNAc and the lipid-like precursor P-Dol (dolichol phosphate) to generate GlcNAc a1- PP-Dol. After sequential addition of monosaccharides by ALG glycosyltransferases, the N-glycan precursor is attached by the OST (oligosaccharyltransferase) complex to the polypeptide chain that is being synthesized and translocated through the ER membrane. The protein-bound N-glycan precursor is subsequently trimmed, extended, and modified in the ER and Golgi by a complex series of reactions catalyzed by membrane-bound glycosidases and glycosyltransferases. N-glycans thus synthesized are classified into three types: high-mannose type, complex type, and hybrid type. Defects in N-glycan biosynthesis lead to a variety of human diseases known as congenital disorders of glycosylation.

Modules complete in this genome:
  N-glycosylation by oligosaccharyltransferase (M00072)
  N-glycan precursor trimming (M00073)
  N-glycan biosynthesis, complex type (M00075)
